Cobalamin transport and metabolism - Acetobacter pomorum
KEGG pathway apom04980
Organism: Acetobacter pomorum (Prokaryotes > Bacteria > Alphaproteobacteria > Acetobacter)
Genes are placed on KEGG's reference pathway by orthology. The organism may not use every step.
Only part of this genome's gene assignments is listed here.
Class: Organismal Systems > Digestive system

## Interactions and regulation (reference wiring, genes placed by orthology)
CPF11_03895 [MMAB] activates Cob(II)alamin by binding.

## Genes
metH (CPF11_08495): methionine synthase [K00548; EC 2.1.1.13]
CPF11_03895: ATP:cob(I)alamin adenosyltransferase [K00798; EC 2.5.1.17]
